Organism: Streptomyces violaceus subsp. violarus. Proteins placed by automatic annotation (unreviewed entries).

Sub-pathway: L-alanine and anthranilate from L-kynurenine
Step 1 of 1: kynureninase (EC 3.7.1.3). Genes: kynU (FHS41_004642, A0A7W5F2Z6)
  L-kynurenine + H2O = anthranilate + L-alanine + H(+) [RHEA:16813]
  3-hydroxy-L-kynurenine + H2O = 3-hydroxyanthranilate + L-alanine + H(+) [RHEA:25143]

Pathway: L-kynurenine degradation (amino-acid degradation) in Streptomyces violaceus subsp. violarus.
